N-acetylneuraminate degradation in Mycoplasma capricolum subsp. capricolum ATCC 27343

Class: Amino-sugar metabolism. Proteins placed by automatic annotation (unreviewed entries).

Sub-pathway: D-fructose 6-phosphate from N-acetylneuraminate
Step 5 of 5: glucosamine-6-phosphate deaminase (EC 3.5.99.6). Genes: nagB1 (MCAP_0749, Q2SRB3)
  alpha-D-glucosamine 6-phosphate + H2O = beta-D-fructose 6-phosphate + NH4(+) [RHEA:12172]
